Phosphatidylethanolamine biosynthesis in Mycolicibacterium holsaticum

Class: Phospholipid metabolism. Proteins placed by automatic annotation (unreviewed entries).

Sub-pathway: phosphatidylethanolamine from CDP-diacylglycerol
Step 2 of 2: phosphatidylserine decarboxylase (EC 4.1.1.65). Genes: psd (BHQ17_16945, A0A1E3RPI7)
  a 1,2-diacyl-sn-glycero-3-phospho-L-serine + H(+) = a 1,2-diacyl-sn-glycero-3-phosphoethanolamine + CO2 [RHEA:20828]
